One subsystem of EMBL GEMs Thermus igniterrae ATCC 700962, a genome-scale metabolic model of Thermus igniterrae ATCC 700962: 31 reactions and 34 genes.
The model file names no subsystems; reactions are grouped by the subsystem or pathway that their identifiers have in BiGG, VMH, KEGG or MetaCyc, so a group may be only a fragment of its pathway.

- N2-Acetyl-L-ornithine + H2O -> Acetate + Ornithine in the cytosol. Acetylornithine deacetylase (EC 3.5.1.16), encoded by WP_018111204.1 or WP_018112017.1.
- Carbamoyl phosphate + Ornithine <-> L-Citrulline + H+ + Phosphate in the cytosol. Ornithine carbamoyltransferase (EC 2.1.3.3), encoded by WP_018112399.1.
- L-Aspartate + ATP + L-Citrulline -> AMP + N(omega)-(L-Arginino)succinate + H+ + Diphosphate in the cytosol. Argininosuccinate synthase (EC 6.3.4.5), encoded by WP_018110285.1 or WP_018110704.1.
- N(omega)-(L-Arginino)succinate <-> L-Arginine + Fumarate in the cytosol. Argininosuccinate lyase (EC 4.3.2.1), encoded by WP_018110704.1 or WP_018112208.1.
- L-Arginine + H+ -> Agmatine + CO2 in the cytosol. Arginine decarboxylase (EC 4.1.1.19), encoded by WP_018111551.1.
- Agmatine + H2O -> Putrescine + Urea in the cytosol. Agmatinase (EC 3.5.3.11), encoded by WP_018112228.1.
- 2-Oxoglutarate + Putrescine -> 4-Aminobutanal + L-Glutamate in the cytosol. Putrescine Transaminase (EC 2.6.1.82), encoded by WP_018111635.1 or WP_018112380.1.
- Acetyl-CoA + L-Glutamate -> N-Acetyl-L-glutamate + CoA + H+ in the cytosol. N-acetylglutamate synthase (EC 2.3.1.1), encoded by WP_018110703.1 or WP_018112402.1.
- N-Acetyl-L-glutamate + ATP -> N-Acetyl-L-glutamyl 5-phosphate + ADP in the cytosol. Acetylglutamate kinase (EC 2.7.2.8), encoded by WP_018110713.1 or WP_018111022.1.
- N-Acetyl-L-glutamate 5-semialdehyde + NADP+ + Phosphate <-> N-Acetyl-L-glutamyl 5-phosphate + H+ + NADPH in the cytosol. N-acetyl-g-glutamyl-phosphate reductase (EC 1.2.1.38), encoded by WP_018110712.1 or WP_018112401.1.
- N2-Acetyl-L-ornithine + 2-Oxoglutarate <-> N-Acetyl-L-glutamate 5-semialdehyde + L-Glutamate in the cytosol. Acetylornithine transaminase (EC 2.6.1.11), encoded by WP_018110491.1.
- N-Acetyl-L-glutamate 5-semialdehyde + H2O -> Acetate + L-Glutamate 5-semialdehyde in the cytosol. N-acetylornithine deacetylase, encoded by WP_018111204.1 or WP_018112017.1.
- L-Glutamate 5-semialdehyde -> 1-Pyrroline-5-carboxylate + H+ + H2O in the cytosol. L-glutamate 5-semialdehyde dehydratase (spontaneous), spontaneous (no gene).
- 1-Pyrroline-5-carboxylate + 2 H2O + NAD+ -> L-Glutamate + H+ + NADH in the cytosol. 1-pyrroline-5-carboxylate dehydrogenase (EC 1.5.1.12), encoded by WP_018110850.1.
- ATP + L-Glutamate -> ADP + L-Glutamate 5-phosphate in the cytosol. Glutamate 5-kinase (EC 2.7.2.11), encoded by WP_018111919.1.
- L-Glutamate 5-phosphate + H+ + NADPH -> L-Glutamate 5-semialdehyde + NADP+ + Phosphate in the cytosol. Glutamate-5-semialdehyde dehydrogenase (EC 1.2.1.41), encoded by WP_018111920.1.
- L-Glutamate + 2-keto-4-methylthiobutyrate -> 2-Oxoglutarate + L-Methionine in the cytosol. 2-keto-4-methylthiobutyrate transamination (EC 2.6.1.5, 2.6.1.57), encoded by WP_018111466.1.
- 4-Aminobutanoate + 2-Oxoglutarate -> L-Glutamate + Succinic semialdehyde in the cytosol. 4-aminobutyrate transaminase (EC 2.6.1.19), encoded by WP_018112260.1 or WP_018112310.1 or WP_018112375.1 or WP_018112380.1.
- H2O + NAD+ + Succinic semialdehyde -> 2 H+ + NADH + Succinate in the cytosol. Succinate-semialdehyde dehydrogenase (NAD) (EC 1.2.1.24), encoded by WP_018111081.1.
- 2-Oxoglutarate + Ornithine -> L-Glutamate + L-Glutamate 5-semialdehyde in the cytosol. Ornithine transaminase (EC 2.6.1.13), encoded by WP_018110491.1 or WP_018111635.1.
- 1-Pyrroline-5-carboxylate + 2 H+ + NADPH -> NADP+ + L-Proline in the cytosol. Pyrroline-5-carboxylate reductase (EC 1.5.1.2), encoded by WP_018112112.1.
- 1-Pyrroline-5-carboxylate + 2 H+ + NADH -> NAD+ + L-Proline in the cytosol. Pyrroline-5-carboxylate reductase(nadh) (EC 1.5.99.8), encoded by WP_018112112.1.
- S-Adenosylmethioninamine + Putrescine -> 5-Methylthioadenosine + H+ + Spermidine in the cytosol. Spermidine synthase (EC 2.5.1.16), encoded by WP_018111149.1.
- 5-Methylthioadenosine + H2O -> 5-Methylthio-D-ribose + Adenine in the cytosol. Methylthioadenosine nucleosidase (EC 3.2.2.9), encoded by WP_018110942.1.
- 5-Methylthio-D-ribose + ATP -> ADP + H+ + 5-Methylthio-5-deoxy-D-ribose 1-phosphate in the cytosol. 5-methylthioribose kinase (EC 2.7.1.100), no gene assigned.
- 5-Methylthio-5-deoxy-D-ribose 1-phosphate <-> 5-Methylthio-5-deoxy-D-ribulose 1-phosphate in the cytosol. 5-methylthioribose-1-phosphate isomerase (EC 5.3.1.23), encoded by WP_018112149.1.
- 5-Methylthio-5-deoxy-D-ribulose 1-phosphate -> H2O + 2,3-diketo-5-methylthio-1-phosphopentane in the cytosol. 5-Methylthio-5-deoxy-D-ribulose 1-phosphate dehydratase (EC 4.2.1.109), no gene assigned.
- 3 H2O + 2,3-diketo-5-methylthio-1-phosphopentane -> Formate + 6 H+ + Phosphate + 2-keto-4-methylthiobutyrate in the cytosol. 2 3 diketo 5 methylthio 1 phosphopentane degradation reaction, no gene assigned.
- Ornithine -> Ammonium + L-Proline in the cytosol. Ornithine cyclodeaminase (EC 4.3.1.12), encoded by WP_018112449.1.
- S-Adenosyl-L-methionine + H+ -> S-Adenosylmethioninamine + CO2 in the cytosol. Adenosylmethionine decarboxylase (EC 4.1.1.50), encoded by WP_018111150.1 or WP_018111378.1.
- 2 ATP + L-Glutamine + H2O + Bicarbonate -> 2 ADP + Carbamoyl phosphate + L-Glutamate + 2 H+ + Phosphate in the cytosol. Carbamoyl-phosphate synthase (glutamine-hydrolysing) (EC 6.3.5.5), encoded by WP_018110702.1 or WP_018110892.1 or (WP_018110702.1 and WP_018110892.1).

Genes: WP_018112260.1, WP_018112310.1, WP_018112375.1, WP_018112380.1, WP_018110713.1, WP_018111022.1, WP_018110703.1, WP_018112402.1, WP_018111204.1, WP_018112017.1, WP_018110491.1, WP_018111150.1, WP_018111378.1, WP_018112228.1, WP_018110712.1, WP_018112401.1, WP_018111551.1, WP_018110704.1, WP_018112208.1, WP_018110285.1, WP_018110702.1, WP_018110892.1, WP_018111920.1, WP_018111919.1, WP_018110942.1, WP_018112149.1, WP_018112399.1, WP_018112449.1, WP_018111635.1, WP_018110850.1, WP_018112112.1, WP_018111149.1, WP_018111081.1, WP_018111466.1

Subsystem: Arginine and proline metabolism